Organism: Bodo saltans. Proteins placed by automatic annotation (unreviewed entries).

Sub-pathway: CTP from UDP
Step 2 of 2: CTP synthase (glutamine hydrolyzing) (EC 6.3.4.2). Genes: BSAL_82905 (A0A0S4J2W0)
  UTP + L-glutamine + ATP + H2O = CTP + L-glutamate + ADP + phosphate + 2 H(+) [RHEA:26426]

Pathway: CTP biosynthesis via de novo pathway (pyrimidine metabolism) in Bodo saltans.
